Peroxisome - Blautia liquoris
KEGG pathway bliq04146
Organism: Blautia liquoris (Prokaryotes > Bacteria > Clostridia > Blautia)
The steps and any description are KEGG's general ones. This genome's genes are matched to them by orthology.
Only part of this genome's gene assignments is listed here.
Class: Cellular Processes > Transport and catabolism

Peroxisomes are essential organelles that play a key role in redox signalling and lipid homeostasis. They contribute to many crucial metabolic processes such as fatty acid oxidation, biosynthesis of ether lipids and free radical detoxification. The biogenesis of peroxisomes starts with the early peroxins PEX3, PEX16 and PEX19 and proceeds via several steps. The import of membrane proteins into peroxisomes needs PEX19 for recognition, targeting and insertion via docking at PEX3. Matrix proteins in the cytosol are recognized by peroxisomal targeting signals (PTS) and transported to the docking complex at the peroxisomal membrane. Peroxisomes' deficiencies lead to severe and often fatal inherited peroxisomal disorders (PD). PDs are usually classified in two groups. The first group is disorders of peroxisome biogenesis which include Zellweger syndrome, and the second group is single peroxisomal enzyme deficiencies.

Genes:
  INP51_06230: superoxide dismutase family protein [K04565; EC 1.15.1.1]
